Lipid metabolism > fatty acid metabolism > endoplasmic reticulum-localized fatty acid elongase (FAE) system > fatty acid elongation complex
Oryza sativa Japonica Group, MapMan bin assignment (MapMan store resource 541)

Identifier: 5.1.6.1
Parent bin: Lipid metabolism > fatty acid metabolism > endoplasmic reticulum-localized fatty acid elongase (FAE) system
Child terms with annotated genes: Lipid metabolism > fatty acid metabolism > endoplasmic reticulum-localized fatty acid elongase (FAE) system > fatty acid elongation complex > condensing enzyme activities (28); Lipid metabolism > fatty acid metabolism > endoplasmic reticulum-localized fatty acid elongase (FAE) system > fatty acid elongation complex > 3-ketoacyl-CoA reductase (KCR) (10); Lipid metabolism > fatty acid metabolism > endoplasmic reticulum-localized fatty acid elongase (FAE) system > fatty acid elongation complex > 3-hydroxyacyl-CoA dehydratase (HCD) (5); Lipid metabolism > fatty acid metabolism > endoplasmic reticulum-localized fatty acid elongase (FAE) system > fatty acid elongation complex > acyl-CoA dehydratase (PTPLA) (1); Lipid metabolism > fatty acid metabolism > endoplasmic reticulum-localized fatty acid elongase (FAE) system > fatty acid elongation complex > enoyl-CoA reductase (ECR) (1)

Lipid metabolism > fatty acid metabolism > endoplasmic reticulum-localized fatty acid elongase (FAE) system > fatty acid elongation complex > condensing enzyme activities (28):
LOC4332981, LOC4339645, LOC4341445, LOC_Os03g06705, LOC9272344, LOC4332986, LOC4330627, LOC4340694, LOC9271565, LOC4333830, LOC4350817, LOC4331836, LOC4348874, LOC4348632, LOC_Os06g15250, LOC_Os06g15020, LOC_Os10g07010, LOC4340691, LOC4323946, LOC4331113, LOC4332236, LOC4352887, LOC4328676, LOC4339684, LOC4346846,
LOC_Os03g06700, LOC_Os03g13630, LOC4332090

Lipid metabolism > fatty acid metabolism > endoplasmic reticulum-localized fatty acid elongase (FAE) system > fatty acid elongation complex > 3-ketoacyl-CoA reductase (KCR) (10):
- LOC4340816 (very-long-chain 3-oxoacyl-CoA reductase 1)
- LOC4350399 (very-long-chain 3-oxoacyl-CoA reductase-like protein At1g24470)
- LOC4329873 (very-long-chain 3-oxoacyl-CoA reductase 1)
- LOC4334949 (very-long-chain 3-oxoacyl-CoA reductase 1)
- LOC4340820 (very-long-chain 3-oxoacyl-CoA reductase 1)
- LOC107276302 (very-long-chain 3-oxoacyl-CoA reductase 1)
- LOC4340817 (very-long-chain 3-oxoacyl-CoA reductase 1)
- LOC_Os06g19500
- LOC4336202 (very-long-chain 3-oxoacyl-CoA reductase 1)
- LOC4340818 (very-long-chain 3-oxoacyl-CoA reductase 1)

Lipid metabolism > fatty acid metabolism > endoplasmic reticulum-localized fatty acid elongase (FAE) system > fatty acid elongation complex > 3-hydroxyacyl-CoA dehydratase (HCD) (5):
- LOC107277374 (very-long-chain (3R)-3-hydroxyacyl-CoA dehydratase PASTICCINO 2A-like)
- LOC4324517 (geranylgeranyl transferase type-1 subunit beta)
- LOC4324520 (very-long-chain (3R)-3-hydroxyacyl-CoA dehydratase PASTICCINO 2A-like)
- LOC4324521 (very-long-chain (3R)-3-hydroxyacyl-CoA dehydratase PASTICCINO 2A-like)
- LOC4335343 (very-long-chain (3R)-3-hydroxyacyl-CoA dehydratase PASTICCINO 2A-like)

Lipid metabolism > fatty acid metabolism > endoplasmic reticulum-localized fatty acid elongase (FAE) system > fatty acid elongation complex > acyl-CoA dehydratase (PTPLA) (1):
- LOC4339019 (uncharacterized LOC4339019)

Lipid metabolism > fatty acid metabolism > endoplasmic reticulum-localized fatty acid elongase (FAE) system > fatty acid elongation complex > enoyl-CoA reductase (ECR) (1):
- LOC4324516 (very-long-chain enoyl-CoA reductase)
